Pathway: Cationic antimicrobial peptide (CAMP) resistance - Neopusillimonas aestuarii
KEGG pathway pud01503
Organism: Neopusillimonas aestuarii (Prokaryotes > Bacteria > Betaproteobacteria > Neopusillimonas)
Derived from the reference map by orthology, which does not show that the pathway is active here.
Only part of this genome's gene assignments is listed here.
Class: Human Diseases > Drug resistance: antimicrobial

Cationic antimicrobial peptides (CAMPs) play an important role in host defense against microbial infection and are key components of the innate immune response. These are found among all classes of life ranging from prokaryotes to humans. In addition to the natural peptides, thousands of synthetic variants have been produced. CAMPs weaken the integrity of the bacterial inner and outer membranes and subsequently kill bacterial cells. On the other hand, bacteria have developed a number of mechanisms against CAMPs. These resistance mechanisms include decreased affinity to CAMPs by substitution of anionic cell surface constituents with cationic molecules; biosynthesis and crosslinking of cell envelope components; external trapping mechanisms that bind or neutralize the CAMPs by direct secretion of proteins, or the release of CAMPs binding molecules from the host cell surface; membrane efflux pumps; and production of peptidases.

## Interactions and regulation (reference wiring, genes placed by orthology)
lpxA activates KDO2-lipid A.

## Genes
lpxA (G9Q38_11290): acyl-ACP--UDP-N-acetylglucosamine O-acyltransferase [K00677; EC 2.3.1.129]
G9Q38_13750: AMIN domain-containing protein [K01448; EC 3.5.1.28]
G9Q38_02820: thiol:disulfide interchange protein DsbA/DsbL [K03673; EC 1.8.4.15]
G9Q38_08100: DegQ family serine endoprotease [K04771; EC 3.4.21.107]
